ATAF1 targets
Arabidopsis thaliana, PlantRegMap

Transcription factor gene: AT1G01720
Family: NAC
Product: NAC (No Apical Meristem) domain transcriptional regulator superfamily protein
Method: promoter scan with the factor's binding motif, no further support

Genes with the motif in their promoter (263):
ABC4, ABCG18, ACX2, ADS1, AGO6, AKRP, ALDH2C4, AN, ARPC4, ASP4, AT1G03290, AT1G03545, AT1G05350, AT1G05510, AT1G05615, AT1G06810, AT1G08845, AT1G09310, AT1G09980, AT1G14549, AT1G14550, AT1G19550, AT1G20990, AT1G22570, AT1G23070,
AT1G24822, AT1G24851, AT1G24996, AT1G25025, AT1G25097, AT1G25112, AT1G25180, AT1G26900, AT1G28700, AT1G29680, AT1G30320, AT1G33880, AT1G34520, AT1G43722, AT1G47946, AT1G49032, AT1G50100, AT1G52470, AT1G57360, AT1G57370, AT1G60970, AT1G63740, AT1G67680, AT1G67690, AT1G67855,
AT1G69760, AT1G71150, AT1G78730, AT1G79020, AT1G80325, AT2G03240, AT2G05500, AT2G05510, AT2G07363, AT2G17850, AT2G22790, AT2G23390, AT2G25450, AT2G26270, AT2G28130, AT2G29930, AT2G32110, AT2G33890, AT2G34120, AT2G34250, AT2G35290, AT2G39670, AT2G42520, AT2G47660, AT2G47710,
AT3G01740, AT3G02480, AT3G07090, AT3G09550, AT3G09570, AT3G10060, AT3G10780, AT3G11385, AT3G11415, AT3G11600, AT3G13432, AT3G13525, AT3G15010, AT3G18260, AT3G18720, AT3G20710, AT3G20720, AT3G23470, AT3G24850, AT3G26240, AT3G26630, AT3G27325, AT3G28950, AT3G32896, AT3G44091,
AT3G49140, AT3G49190, AT3G49270, AT3G52270, AT3G54150, AT3G58210, AT3G61198, AT3G61715, AT3G61930, AT3G62470, AT3G62540, AT3G63020, AT3G63240, AT4G01460, AT4G01671, AT4G02465, AT4G02860, AT4G05490, AT4G08455, AT4G10613, AT4G10955, AT4G12190, AT4G14490, AT4G14500, AT4G15680,
AT4G16095, AT4G16745, AT4G18920, AT4G19580, AT4G19910, AT4G20690, AT4G20700, AT4G30990, AT4G31340, AT4G31351, AT4G31354, AT4G31398, AT4G31520, AT4G31530, AT4G33930, AT4G37710, AT5G02950, AT5G06020, AT5G08565, AT5G12980, AT5G14820, AT5G16980, AT5G18350, AT5G19860, AT5G22875,
AT5G23411, AT5G23710, AT5G24050, AT5G24060, AT5G24205, AT5G26360, AT5G26760, AT5G27340, AT5G28931, AT5G35450, AT5G38160, AT5G38170, AT5G42510, AT5G43260, AT5G43680, AT5G44530, AT5G47060, AT5G47530, AT5G47920, AT5G48620, AT5G49280, AT5G49500, AT5G49560, AT5G49950, AT5G51500,
AT5G53380, AT5G53680, AT5G54350, AT5G58400, AT5G60030, AT5G65120, AT5G65860, AT5G66060, AT5G66631, AT5G66960, AT5G67640, ATG6, ATMG00860, ATS1, ATTPPA, BCAT-1, BCDH BETA1, BHLH100, CDT1, CHI, CNX7, COP1, CPUORF7, CYP705A24, CYP71B2,
CYP71B23, CYP77A5P, DEG3, DGK5, ECH2, emb2411, ETP1, FAB1B, FH6, ftsh7, GL22, GLR2.5, GRP14, GRP9, GSTF8, HAF2, HAK5, IQD1, KAI2, KMS2, LCD1, LCR37, LCV2, LWD2, MES10,
MIR393a, MRL1, MYB51, NAC061, NRPC1, OBP3, OLI2, OMR1, PFD3, PMI15, PMS1, PROT2, PUT1, PYR6, RAP74, ROXY1, RPL10B, RPS15A, RPS17, SAM1, SBP2, SCL1, SCR, SERAT2;1, TPPJ,
UBP1B, UBQ14, UBQ3, UGE5, UGT76B1, UMAMIT34, UMAMIT46, UVR3, VFB2, WAK2, WAK4, WNK2, XRCC2
